XPR1
Organism: Homo sapiens
Evidence: text mining, prediction, high-throughput screens or automatic expansion of pathway diagrams; not curated as such by hand
Identifier: Q9UBH6
Protein name: Solute carrier family 53 member 1

Text-mined or predicted regulation:
1. FOSB+JUN complex induces transcription of XPR1 [ExTRI; PMID 8940178]
2. FOSB+JUNB complex induces transcription of XPR1 [ExTRI; PMID 8940178]
3. FOSB+JUND complex induces transcription of XPR1 [ExTRI; PMID 8940178]
4. FOSL1+JUN complex induces transcription of XPR1 [ExTRI; PMID 8940178]
5. FOSL1+JUNB complex induces transcription of XPR1 [ExTRI; PMID 8940178]
6. FOSL1+JUND complex induces transcription of XPR1 [ExTRI; PMID 8940178]
7. FOSL2+JUN complex induces transcription of XPR1 [ExTRI; PMID 8940178]
8. FOSL2+JUNB complex induces transcription of XPR1 [ExTRI; PMID 8940178]
9. FOSL2+JUND complex induces transcription of XPR1 [ExTRI; PMID 8940178]
10. FOS+JUN complex induces transcription of XPR1 [ExTRI; PMID 8940178]
11. FOS+JUNB complex induces transcription of XPR1 [ExTRI; PMID 8940178]
12. FOS+JUND complex induces transcription of XPR1 [ExTRI; PMID 8940178]
13. JUN complex induces transcription of XPR1 [ExTRI; PMID 8940178]
14. JUNB complex induces transcription of XPR1 [ExTRI; PMID 8940178]
15. JUNB+JUND complex induces transcription of XPR1 [ExTRI; PMID 8940178]
16. JUND complex induces transcription of XPR1 [ExTRI; PMID 8940178]
17. JUN+JUNB complex induces transcription of XPR1 [ExTRI; PMID 8940178]
18. JUN+JUND complex induces transcription of XPR1 [ExTRI; PMID 8940178]
19. NR0B2 (Nuclear receptor subfamily 0 group B member 2) induces transcription of XPR1 [ExTRI; PMID 17071613]
20. POU1F1 (Pituitary-specific positive transcription factor 1) induces transcription of XPR1 [ExTRI; PMID 16322098]
21. TP53 (Cellular tumor antigen p53) regulates transcription of XPR1 [PAZAR, DoRothEA confidence D; PMID 21394211]
22. Transcription factors without a cited paper, each regulates transcription of XPR1: ADNP, CEBPG, EOMES, GATA1, GATA2, GATA6, GFI1B, IKZF1, MEIS2, PBX2, PDX1, PKNOX1, ZNF589 [ReMap, DoRothEA confidence D]; CEBPA, CTCF, E2F1, EGR1, FOS, FOXA1, GATA3, STAT1, TAL1, TFAP2C [PAZAR, DoRothEA confidence D]; HNF4A [JASPAR, PAZAR, DoRothEA confidence C]; SOX2 [PAZAR, ReMap, DoRothEA confidence B]; ZNF263 [ENCODE-proximal, PAZAR, DoRothEA confidence D]